Pyruvate fermentation in Streptococcus equi subsp. zooepidemicus H70

Class: Fermentation. Proteins placed by automatic annotation (unreviewed entries).

Sub-pathway: formate from pyruvate
Step 1 of 1: formate C-acetyltransferase (EC 2.3.1.54). Genes: SZO_16510 (C0MEN8)
  formate + acetyl-CoA = pyruvate + CoA [RHEA:11844]
